Lycopene biosynthesis in Musa acuminata AAA Group

Class: Carotenoid biosynthesis. Proteins placed by automatic annotation (unreviewed entries).

Member: 15-cis-phytoene desaturase (EC 1.3.5.5). Genes: PDS (I3VB25)
  2 a plastoquinone + 15-cis-phytoene = 9,9',15-tri-cis-zeta-carotene + 2 a plastoquinol [RHEA:30287]
